One subsystem of EMBL GEMs Robiginitalea myxolifaciens DSM 21019, a genome-scale metabolic model of Robiginitalea myxolifaciens DSM 21019: 3 reactions and 2 genes.
The model file names no subsystems; reactions are grouped by the subsystem or pathway that their identifiers have in BiGG, VMH, KEGG or MetaCyc, so a group may be only a fragment of its pathway.

- ATP + Deoxycytidine → ADP + DCMP + H+ in the cytosol. Deoxycytidine kinase (EC 2.7.1.145, 2.7.1.213, 2.7.1.74), encoded by WP_092982039.1.
- ATP + Deoxyinosine → ADP + DIMP in the cytosol. Deoxyinosine kinase, encoded by WP_092980513.1.
- 2 H2O + O2 + Urate → Allantoin + CO2 + Hydrogen peroxide in the cytosol. Uricase (EC 1.7.3.3), no gene assigned.

Subsystem: Nucleotides and nucleic acids